A KEGG organism pathway
Organism: Streptomyces sp. NL15-2K (Prokaryotes > Bacteria > Actinomycetota > Streptomyces)
Derived from the reference map by orthology, which does not show that the pathway is active here.

[Genes]
* Q4V64_35425: Ku protein [K10979]
* ligD (Q4V64_35420): non-homologous end-joining DNA ligase [K01971; EC 6.5.1.1]
* Q4V64_45515: ATP-dependent DNA ligase [K01971; EC 6.5.1.1]
* Q4V64_52315: hypothetical protein [K01971; EC 6.5.1.1]

This pathway is Non-homologous end-joining - Streptomyces sp. NL15-2K.
KEGG pathway kbu03450
Class: Genetic Information Processing > Replication and repair
